Organism: Citrus clementina
Source: MapMan bin assignment (PLAZA 5.0)

Genes assigned to this bin (4):
- LOC18033597 (mRNA-decapping enzyme-like protein)
- LOC18033720 (mRNA-decapping enzyme-like protein)
- Ciclev10030291m.g
- LOC18040083 (mRNA-decapping enzyme-like protein)

MapMan bin: RNA processing > RNA surveillance > mRNA deadenylation-dependent decay > mRNA decapping complex > regulatory component DCP1
Identifier: 16.4.2.2.1
Parent bin: RNA processing > RNA surveillance > mRNA deadenylation-dependent decay > mRNA decapping complex
